Organism: Coffea canephora
Source: MapMan bin assignment (PLAZA 5.0)

Genes assigned to this bin (1):
- Cc07_g08780

MapMan bin: Carbohydrate metabolism > mannose metabolism > phosphomannose isomerase (PMI)
Identifier: 3.6.1
Parent bin: Carbohydrate metabolism > mannose metabolism
